Protein homeostasis > ubiquitin-proteasome system > N-degron pathways > Pro/N-degron pathway > GID ubiquitination complex > ubiquitin ligase component GID2
Triticum turgidum, MapMan bin assignment (PLAZA 5.0)

Identifier: 19.2.1.3.1.2
Parent bin: Protein homeostasis > ubiquitin-proteasome system > N-degron pathways > Pro/N-degron pathway > GID ubiquitination complex

Genes assigned to this bin (5):
TRITD3Bv1G200170, TRITD6Bv1G147120, TRITD7Bv1G147100, TRITD7Av1G198700, TRITD6Av1G160680
